Siroheme biosynthesis in Clostridium sartagoforme AAU1

Class: Porphyrin-containing compound metabolism. Proteins placed by automatic annotation (unreviewed entries).

Other members. Genes: A500_15215 (R9C107)
